RNA polymerase - Coccidioides posadasii
KEGG pathway cpw03020
Organism: Coccidioides posadasii (Eukaryotes > Fungi > Ascomycetes > Eurotiomycetes)
Projected from a reference pathway through KEGG orthologs, so not all of it need apply to this organism.
Class: Genetic Information Processing > Transcription

Genes
  CPC735_041900: DNA-directed RNA polymerase II, putative [K03010; EC 2.7.7.6]
  CPC735_009320: DNA-directed RNA polymerase II largest subunit, putative [K03006; EC 2.7.7.6]
  CPC735_068050: DNA-directed RNA polymerase II 45 kDa polypeptide, putative [K03011]
  CPC735_044270: RNA polymerase Rpb3/Rpb11 dimerization domain containing protein [K03008]
  CPC735_039980: RNA polymerase Rpb4 family protein [K03012]
  CPC735_074170: DNA-directed RNA polymerase II, putative [K03015]
  CPC735_054690: DNA-directed RNA polymerase II, putative [K03017]
  CPC735_028150: DNA-directed RNA polymerase III, putative [K03021; EC 2.7.7.6]
  CPC735_067530: DNA-directed RNA polymerase III largest subunit, putative [K03018; EC 2.7.7.6]
  CPC735_036620: DNA-directed RNA polymerases I and III 16 kDa polypeptide, putative [K03020]
  CPC735_071730: DNA-directed RNA polymerase, putative [K03027]
  CPC735_028230: RNA polymerase III subunit RPC82 family protein [K03023]
  CPC735_018770: RNA polymerase III RPC4 family protein [K03026]
  CPC735_072920: RNA polymerase Rpc34 subunit family protein [K03025]
  CPC735_026350: DNA-directed RNA polymerase III subunit RPC7, putative [K03024]
  CPC735_038810: DNA-directed RNA polymerase III subunit 22.9 kDa polypeptide, putative [K03022]
  CPC735_005780: DNA-directed RNA polymerase III subunit RPC10, putative [K03019]
  CPC735_052510: DNA-directed RNA polymerase I polypeptide 2, putative [K03002; EC 2.7.7.6]
  CPC735_055440: DNA-directed RNA polymerase I, putative [K03000]
  CPC735_042040: hypothetical protein [K03004]
  CPC735_026270: hypothetical protein [K03005]
  CPC735_008570: DNA-directed RNA polymerase subunit, putative [K03013]
  CPC735_069930: DNA-directed RNA polymerase subunit, putative [K03014]
  CPC735_056030: RNA polymerase Rpb8 family protein [K03016]
  CPC735_048480: hypothetical protein [K03009]
  CPC735_066800: DNA-directed RNA polymerase subunit, putative [K03007]
